Organism: Ralstonia insidiosa. Proteins placed by automatic annotation (unreviewed entries).

Sub-pathway: L-seryl-tRNA(Sec) from L-serine and tRNA(Sec)
Step 1 of 1: serine--tRNA ligase (EC 6.1.1.11). Genes: serS (A9Y76_12460, A0A191ZYS1)
  tRNA(Sec) + L-serine + ATP = L-seryl-tRNA(Sec) + AMP + diphosphate + H(+) [RHEA:42580]
  tRNA(Ser) + L-serine + ATP = L-seryl-tRNA(Ser) + AMP + diphosphate + H(+) [RHEA:12292]

Pathway: selenocysteinyl-tRNA(Sec) biosynthesis (aminoacyl-trna biosynthesis) in Ralstonia insidiosa.
